Path2Models BMID000000140988: Biosynthesis of unsaturated fatty acids
Organism: Postia placenta (strain ATCC 44394 / Madison 698-R)
9 reactions and 6 genes.
The model assigns no subsystems; reactions are grouped by the KEGG pathway of their KEGG reaction, so a group may be only a fragment of its pathway. Arrows are two-way because the pipeline did not curate directions.

1. R07763, EC 1.1.1.100
   H(+) + 3-Oxostearoyl-[acp] + NADPH <-> 3-Hydroxyoctadecanoyl-[acp] + NADP(+)  (intracellular)
   Genes: POSPLDRAFT_101039 or POSPLDRAFT_27471

2. R07764, EC 4.2.1.134
   H2O + (2E)-Octadecenoyl-[acp] <-> 3-Hydroxyoctadecanoyl-[acp]  (intracellular)
   Genes: POSPLDRAFT_104986

3. R07759, EC 1.1.1.-, 1.1.1.211, 1.1.1.330
   H(+) + 3-oxooctadecanoyl-CoA(4-) + NADPH <-> 3-hydroxyoctadecanoyl-CoA(4-) + NADP(+)  (intracellular)
   Genes: POSPLDRAFT_101039 or POSPLDRAFT_27471

4. R07760, EC 4.2.1.-, 4.2.1.134, 4.2.1.17, 4.2.1.74
   H2O + trans-2-octadecenoyl-CoA(4-) <-> 3-hydroxyoctadecanoyl-CoA(4-)  (intracellular)
   Genes: POSPLDRAFT_104986

5. R07950, EC 1.3.3.6
   FAD + (6Z,9Z,12Z,15Z,18Z)-Tetracosapentaenoyl-CoA <-> FADH2 + (2E,6Z,9Z,12Z,15Z,18Z)-Tetracosahexa-2,6,9,12,15,18-enoyl-CoA  (intracellular)
   Genes: POSPLDRAFT_25053

6. Acyl-[acyl-carrier-protein],hydrogen-donor:oxygen oxidoreductase, EC 1.14.19.2
   Oleoyl-[acyl-carrier protein] + 2 H2O + an oxidized electron acceptor <-> Octadecanoyl-[acyl-carrier protein] + AH2 + dioxygen  (intracellular)
   Genes: POSPLDRAFT_106657

7. steroyl-CoA,hydrogen-donor:oxygen oxidoreductase, EC 1.14.19.1
   2 H(+) + 2 ferrocytochrome b5 + stearoyl-CoA(4-) + dioxygen <-> 2 ferricytochrome b5 + 2 H2O + oleoyl-CoA(4-)  (intracellular)
   Genes: POSPLDRAFT_106657

8. R07934, EC 1.3.3.6
   FAD + (6Z,9Z,12Z,15Z,18Z,21Z)-Tetracosahexaenoyl-CoA <-> FADH2 + (2E,6Z,9Z,12Z,15Z,18Z,21Z)-Tetracosahepta-2,6,9,12,15,18,21-enoyl- CoA  (intracellular)
   Genes: POSPLDRAFT_25053

9. Palmitoyl-CoA hydrolase, EC 3.1.2.2, 3.1.2.22
   H2O + palmitoyl-CoA <-> H(+) + palmitate + CoA  (intracellular)
   Genes: POSPLDRAFT_95930

Genes: POSPLDRAFT_101039, POSPLDRAFT_27471, POSPLDRAFT_25053, POSPLDRAFT_104986, POSPLDRAFT_106657, POSPLDRAFT_95930